A KEGG organism pathway
Organism: Ectopseudomonas oleovorans (Prokaryotes > Bacteria > other Gammaproteobacteria > Ectopseudomonas)
Projected from a reference pathway through KEGG orthologs, so not all of it need apply to this organism.

Interactions and regulation (reference wiring, genes placed by orthology):
C18G peptide activates phoQ.
phoQ activates phoP.
BN5_2474 [cpxR] induces expression of amiC, BN5_2903 [degP], dsbA and ppiA.
ttgA/BN5_2510 [acrA] binds ttgB/BN5_2509 [acrB].
The complex of ttgA/BN5_2510 [acrA] + ttgB/BN5_2509 [acrB] binds tolC1/tolC3.
lpxA activates KDO2-lipid A.

Genes:
phoQ (BN5_2773): sensor protein PhoQ [K07637; EC 2.7.13.3]
phoP (BN5_2774): Alkaline phosphatase synthesis transcriptional regulatory protein sphR [K07660]
BN5_2474: two component transcriptional regulator [K07662]
amiC (BN5_0518): N-acetylmuramoyl-L-alanine amidase [K01448; EC 3.5.1.28]
BN5_2903: peptidase S1C, Do [K04771; EC 3.4.21.107]
dsbA (BN5_0108): DSBA oxidoreductase [K03673; EC 1.8.4.15]
ppiA (BN5_3062): peptidyl-prolyl cis-trans isomerase A (cyclophilin A) [K03767; EC 5.2.1.8]
ttgA (BN5_0815): RND family efflux transporter MFP subunit [K03585]
BN5_2510: RND family efflux transporter MFP subunit [K03585]
ttgB (BN5_0814): hydrophobe/amphiphile efflux-1 (HAE1) family protein [K18138]
BN5_2509: Acriflavin resistance protein [K18138]
tolC1 (BN5_0496): outer membrane channel protein [K12340]
tolC3 (BN5_4109): Alkaline protease secretion protein aprF [K12340]
lpxA (BN5_2822): UDP-N-acetylglucosamine acyltransferase [K00677; EC 2.3.1.129]

The pathway described above: Cationic antimicrobial peptide (CAMP) resistance - Ectopseudomonas oleovorans
KEGG pathway ppse01503
Class: Human Diseases > Drug resistance: antimicrobial
